Glycine biosynthesis in Halococcoides cellulosivorans

Class: Amino-acid biosynthesis. Proteins placed by automatic annotation (unreviewed entries).

Sub-pathway: glycine from L-serine
Step 1 of 1: glycine hydroxymethyltransferase (EC 2.1.2.1). Genes: glyA (HARCEL1_07825, A0A2R4X1L3)
  (6R)-5,10-methylene-5,6,7,8-tetrahydrofolate + glycine + H2O = (6S)-5,6,7,8-tetrahydrofolate + L-serine [RHEA:15481]
